# Chromatin organisation > post-translational histone modification > histone lysine methylation > JmjC group histone demethylase activities

Organism: Lonicera japonica
Source: MapMan bin assignment (PLAZA 5.0)

Chromatin organisation > post-translational histone modification > histone lysine methylation > JmjC group histone demethylase activities > histone demethylase (KDM3) (15):
Lj1A1235T93 Lj1C1214G12 Lj2A283T71 Lj2A616G37 Lj2A616T48 Lj3A904T79 Lj4A818T25 Lj4A819G64 Lj4A819G65 Lj4A819G67 Lj4C818G2 Lj4C819G4 Lj4P818T15 Lj5A210T92 Lj5A747G30

Chromatin organisation > post-translational histone modification > histone lysine methylation > JmjC group histone demethylase activities > histone demethylase (KDM5) (1):
Lj2A191G52

Chromatin organisation > post-translational histone modification > histone lysine methylation > JmjC group histone demethylase activities > histone demethylase (JMJD6) (2):
Lj1C1061G4, Lj4C97T15

Chromatin organisation > post-translational histone modification > histone lysine methylation > JmjC group histone demethylase activities > histone demethylase (PKDM7) (3):
Lj2A42T56 Lj1A68T29 Lj2C338G13

Chromatin organisation > post-translational histone modification > histone lysine methylation > JmjC group histone demethylase activities > histone demethylase (PKDM8) (2):
- Lj2A232T31
- Lj8A309G34

Chromatin organisation > post-translational histone modification > histone lysine methylation > JmjC group histone demethylase activities > histone demethylase (PKDM9) (2):
Lj2A16T73 Lj9C473T12

Chromatin organisation > post-translational histone modification > histone lysine methylation > JmjC group histone demethylase activities > histone demethylase (PKDM11) (1):
Lj9C445T6

Identifier: 12.3.3.8
Parent bin: Chromatin organisation > post-translational histone modification > histone lysine methylation
Child terms with annotated genes: Chromatin organisation > post-translational histone modification > histone lysine methylation > JmjC group histone demethylase activities > histone demethylase (KDM3) (15); Chromatin organisation > post-translational histone modification > histone lysine methylation > JmjC group histone demethylase activities > histone demethylase (KDM5) (1); Chromatin organisation > post-translational histone modification > histone lysine methylation > JmjC group histone demethylase activities > histone demethylase (JMJD6) (2); Chromatin organisation > post-translational histone modification > histone lysine methylation > JmjC group histone demethylase activities > histone demethylase (PKDM7) (3); Chromatin organisation > post-translational histone modification > histone lysine methylation > JmjC group histone demethylase activities > histone demethylase (PKDM8) (2); Chromatin organisation > post-translational histone modification > histone lysine methylation > JmjC group histone demethylase activities > histone demethylase (PKDM9) (2); Chromatin organisation > post-translational histone modification > histone lysine methylation > JmjC group histone demethylase activities > histone demethylase (PKDM11) (1)
